MapMan bin: Cytoskeleton organisation > microtubular network > Kinesin microtubule-based motor protein activities > motor protein (Kinesin-5)
Species: Oryza sativa Kitaake
Database: MapMan bin assignment (PLAZA 5.0)
Identifier: 20.1.3.4
Parent bin: Cytoskeleton organisation > microtubular network > Kinesin microtubule-based motor protein activities

Genes assigned to this bin (3):
- OsKitaake03g131600
- OsKitaake05g013900
- OsKitaake08g248500
